Pathway: Oxidative phosphorylation - Pradoshia sp. D12
KEGG pathway prd00190
Organism: Pradoshia sp. D12 (Prokaryotes > Bacteria > Bacilli > Pradoshia)
Derived from the reference map by orthology, which does not show that the pathway is active here.
Class: Metabolism > Energy metabolism

## Genes
  F7984_17995: NADH-quinone oxidoreductase subunit
  F7984_17990: NADH-quinone oxidoreductase subunit
  F7984_17985: NADH-quinone oxidoreductase subunit

## Modules complete in this genome
  Cytochrome bc1 complex respiratory unit (M00151)
  Cytochrome c oxidase, prokaryotes (M00155)
  Cytochrome aa3-600 menaquinol oxidase (M00416)
  F-type ATPase, prokaryotes and chloroplasts (M00157)
